Pathway: Longevity regulating pathway - multiple species - Takifugu rubripes (torafugu)
KEGG pathway tru04213
Organism: Takifugu rubripes (torafugu) (Eukaryotes > Animals > Fishes > other Teleostei)
Derived from the reference map by orthology, which does not show that the pathway is active here.
Class: Organismal Systems > Aging

Interactions and regulation (reference wiring, genes placed by orthology)
  101065226 [INS] activates insra/insrb.
  insra/insrb activates irs2b group (irs2b, irs4b, 101069368 [IRS1], 101072794 [IRS1], 101076043 [IRS2]).
  irs2b group activates pik3ca group (pik3ca, pik3cb, pik3cd, pik3r1, pik3r2, pik3r3b, 101067191 [PIK3CA_B_D], 101072152 [PIK3CA_B_D], 101061527 [PIK3R1_2_3], 101065244 [PIK3R1_2_3], 101079698 [PIK3R1_2_3]).
  pik3ca group activates Phosphatidylinositol-3,4,5-trisphosphate.
  Phosphatidylinositol-3,4,5-trisphosphate activates akt3b group (akt3b, akt3a, akt1, 101065438 [AKT], 101079608 [AKT]).
  akt3b group activates adcy1 group (adcy1, adcy2b, adcy2a, adcy3a, adcy3b, adcy5, adcy6a, adcy7, adcy8, adcy9b, 101067605 [ADCY6], 115248177 [ADCY6], 101073369 [ADCY8], 101073390 [ADCY8], 101074204 [ADCY9]).
  akt3b group inhibits foxo1a group (foxo1a, foxo6b, foxo3b, foxo3a, 101073915 [FOXO1]) by phosphorylation.
  akt3b group activates mtor group (mtor, rptor, 101067319 [AKT1S1], 115248108 [AKT1S1]) by phosphorylation.
  akt3b group indirectly activates prkaa1 group (prkaa1, prkaa2, prkab2, prkab1b, prkab1a, prkag3a, prkag1, prkag2, prkag3b, 101071631 [PRKAG]).
  adcy1 group activates 3',5'-Cyclic AMP.
  3',5'-Cyclic AMP activates prkacba group (prkacba, prkacbb, prkacaa, 101067856 [PKA]).
  prkacba group inhibits foxo1a group by phosphorylation.
  foxo1a group induces expression of sod2, cat/101079372 [katE] and atg5.
  prkaa1 group inhibits mtor group.
  mtor group activates rps6kb1a/rps6kb1b/101062507 [RPS6KB] by phosphorylation.
  igf1 activates igf1ra/igf1rb.
  igf1ra/igf1rb activates hrasa/kras/101069736 [KRAS].
  hrasa/kras/101069736 [KRAS] activates pik3ca group.
  igf1/101065226 [INS] activates igf1ra/igf1rb.
  igf1ra/igf1rb activates 101069368 [IRS1]/101072794 [IRS1] and pik3ca group.
  101069368 [IRS1]/101072794 [IRS1] activates pik3ca group.
  akt3b group inhibits foxo6b/foxo3b/foxo3a by phosphorylation.
  akt3b group activates mtor/rptor by phosphorylation.
  foxo6b/foxo3b/foxo3a induces expression of sod2/sod1 and hspa8 group (hspa8, hspa1b, hsc70, hspb6, 101067097 [HSPA1_6_8], 101067318 [HSPA1_6_8], 101071708 [HSPA1_6_8], 101073999 [HSPA1_6_8], 101077308 [HSPA1_6_8], 101066139 [CRYAB]).
  mtor/rptor activates rps6kb1a/rps6kb1b/101062507 [RPS6KB] by phosphorylation.
  mtor/rptor inhibits eif4ebp2.
  eif4ebp2 induces expression of sod2/sod1 and hspa8 group.
  sirt1 activates foxo1a group.
  prkaa1 group inhibits mtor/rptor.
  hdac2/101072042 [HDAC1_2]/101076176 [HDAC1_2] indirectly inhibits sirt1.
  insra/insrb activates 101069368 [IRS1]/101072794 [IRS1] and pik3cb group (pik3ca, pik3cb, pik3cd, 101067191 [PIK3CA_B_D], 101072152 [PIK3CA_B_D]).
  101069368 [IRS1]/101072794 [IRS1] activates pik3cb group.
  pik3cb group activates Phosphatidylinositol-3,4,5-trisphosphate.
  rps6kb1a/rps6kb1b/101062507 [RPS6KB] inhibits foxa2/101061289 [FOXA2].
  foxa2/101061289 [FOXA2] induces expression of sod2 and cat/101079372 [katE].
  foxo6b/foxo3b/foxo3a induces expression of sod2 and cat/101079372 [katE].
  sirt1 activates foxo6b/foxo3b/foxo3a.

Genes
  pik3ca (101066166): phosphatidylinositol 4,5-bisphosphate 3-kinase catalytic subunit alpha isoform isoform X1 [K00922; EC 2.7.1.153]
  101067191: phosphatidylinositol 4,5-bisphosphate 3-kinase catalytic subunit alpha isoform [K00922; EC 2.7.1.153]
  pik3cb (101068840): phosphatidylinositol 4,5-bisphosphate 3-kinase catalytic subunit beta isoform isoform X2 [K00922; EC 2.7.1.153]
  101072152: phosphatidylinositol 4,5-bisphosphate 3-kinase catalytic subunit alpha isoform isoform X1 [K00922; EC 2.7.1.153]
  pik3cd (101076867): phosphatidylinositol 4,5-bisphosphate 3-kinase catalytic subunit delta isoform isoform X2 [K00922; EC 2.7.1.153]
  101061527: phosphatidylinositol 3-kinase regulatory subunit gamma [K02649]
  pik3r1 (101062512): phosphatidylinositol 3-kinase regulatory subunit alpha [K02649]
  pik3r2 (101063692): phosphatidylinositol 3-kinase regulatory subunit beta [K02649]
  101065244: phosphatidylinositol 3-kinase regulatory subunit alpha-like [K02649]
  pik3r3b (101077380): phosphatidylinositol 3-kinase regulatory subunit gamma isoform X1 [K02649]
  101079698: phosphatidylinositol 3-kinase regulatory subunit beta-like isoform X1 [K02649]
  hrasa (101079899): GTPase HRas [K02833]
  hspa8 (101063324): heat shock cognate 71 kDa protein [K03283]
  101067097: heat shock 70 kDa protein 1-like [K03283]
  101067318: heat shock 70 kDa protein 1 [K03283]
  hspa1b (101067989): heat shock 70 kDa protein-like [K03283]
  101071708: heat shock 70 kDa protein 1-like [K03283]
  101073999: heat shock 70 kDa protein 1 isoform X1 [K03283]
  hsc70 (101075813): heat shock cognate 71 kDa protein-like [K03283]
  101077308: heat shock 70 kDa protein 1-like [K03283]
  clpb (101066126): ATP-dependent Clp protease ATP-binding subunit ClpB [K03695]
  cat (101068695): catalase [K03781; EC 1.11.1.6]
  101079372: eukaryotic translation initiation factor 4 gamma 3-like [K03781; EC 1.11.1.6]
  prkacba (101062935): cAMP-dependent protein kinase catalytic subunit alpha isoform X1 [K04345; EC 2.7.11.11]
  prkacbb (101066292): cAMP-dependent protein kinase catalytic subunit beta isoform X2 [K04345; EC 2.7.11.11]
  101067856: cAMP-dependent protein kinase catalytic subunit alpha isoform X1 [K04345; EC 2.7.11.11]
  prkacaa (101069822): cAMP-dependent protein kinase catalytic subunit alpha isoform X3 [K04345; EC 2.7.11.11]
  101065438: RAC-beta serine/threonine-protein kinase [K04456; EC 2.7.11.1]
  akt3b (101071975): RAC-gamma serine/threonine-protein kinase-like [K04456; EC 2.7.11.1]
  akt3a (101073734): RAC-gamma serine/threonine-protein kinase isoform X1 [K04456; EC 2.7.11.1]
  101079608: RAC-beta serine/threonine-protein kinase-like [K04456; EC 2.7.11.1]
  akt1 (101080181): RAC-alpha serine/threonine-protein kinase [K04456; EC 2.7.11.1]
  101065226: insulin [K04526]
  insra (101074083): insulin receptor [K04527; EC 2.7.10.1]
  insrb (101074430): insulin receptor-like isoform X2 [K04527; EC 2.7.10.1]
  sod2 (101070307): superoxide dismutase [Mn], mitochondrial isoform X2 [K04564; EC 1.15.1.1]
  sod1 (101073467): superoxide dismutase [Cu-Zn] [K04565; EC 1.15.1.1]
  101062507: ribosomal protein S6 kinase beta-2-like isoform X1 [K04688; EC 2.7.11.1]
  rps6kb1a (101069154): ribosomal protein S6 kinase beta-1-like isoform X1 [K04688; EC 2.7.11.1]
  rps6kb1b (101074350): ribosomal protein S6 kinase beta-1-like isoform X1 [K04688; EC 2.7.11.1]
  igf1ra (101063427): insulin-like growth factor 1 receptor [K05087; EC 2.7.10.1]
  igf1rb (101079603): insulin-like growth factor 1 receptor isoform X1 [K05087; EC 2.7.10.1]
  igf1 (100462939): insulin-like growth factor I precursor [K05459]
  101072042: probable histone deacetylase 1-B [K06067; EC 3.5.1.98]
  101076176: probable histone deacetylase 1-B [K06067; EC 3.5.1.98]
  hdac2 (101079482): histone deacetylase 2 [K06067; EC 3.5.1.98]
  irs2b (101069496): insulin receptor substrate 2 [K07187]
  irs4b (101074788): insulin receptor substrate 2 [K07187]
  101076043: insulin receptor substrate 2 [K07187]
  prkaa1 (101065197): 5'-AMP-activated protein kinase catalytic subunit alpha-1 [K07198; EC 2.7.11.31]
  prkaa2 (101076074): 5'-AMP-activated protein kinase catalytic subunit alpha-2 isoform X2 [K07198; EC 2.7.11.31]
  prkab2 (101075190): 5'-AMP-activated protein kinase, regulatory beta subunit [K07199]
  prkab1b (101077063): 5'-AMP-activated protein kinase, regulatory beta subunit [K07199]
  prkab1a (101077896): 5'-AMP-activated protein kinase subunit beta-1 [K07199]
  prkag3a (101064981): 5'-AMP-activated protein kinase, regulatory gamma subunit [K07200]
  prkag1 (101070084): 5'-AMP-activated protein kinase subunit gamma-1 [K07200]
  101071631: 5'-AMP-activated protein kinase, regulatory gamma subunit [K07200]
  prkag2 (101074638): 5'-AMP-activated protein kinase subunit gamma-2 isoform X1 [K07200]
  prkag3b (105416222): 5'-AMP-activated protein kinase subunit gamma-3 [K07200]
  foxo1a (101072628): forkhead box protein O1-A [K07201]
  101073915: forkhead box protein O1-A-like [K07201]
  mtor (101074470): serine/threonine-protein kinase mTOR [K07203; EC 2.7.11.1]
  rptor (115253237): regulatory-associated protein of mTOR [K07204]
  101069736: GTPase HRas-like [K07827]
  kras (101077708): GTPase KRas isoform X1 [K07827]
  101061289: hepatocyte nuclear factor 3-beta-like [K08035]
  foxa2 (101070183): forkhead box protein A2 [K08035]
  adcy1 (101074661): adenylate cyclase type 1 isoform X1 [K08041; EC 4.6.1.1]
  adcy2b (101074943): adenylate cyclase type 2-like isoform X1 [K08042; EC 4.6.1.1]
  adcy2a (101077175): adenylate cyclase type 2-like [K08042; EC 4.6.1.1]
  adcy3a (101066423): adenylate cyclase type 3 isoform X1 [K08043; EC 4.6.1.1]
  adcy3b (101071684): adenylate cyclase 3 [K08043; EC 4.6.1.1]
  adcy5 (101070040): adenylate cyclase type 5 isoform X1 [K08045; EC 4.6.1.1]
  101067605: adenylate cyclase type 6-like [K08046; EC 4.6.1.1]
  adcy6a (101077549): adenylate cyclase type 6 isoform X1 [K08046; EC 4.6.1.1]
  115248177: LOW QUALITY PROTEIN: adenylate cyclase type 6-like [K08046; EC 4.6.1.1]
  adcy7 (101066272): adenylate cyclase type 7 isoform X1 [K08047; EC 4.6.1.1]
  101073369: adenylate cyclase type 8-like [K08048; EC 4.6.1.1]
  101073390: adenylate cyclase type 8-like [K08048; EC 4.6.1.1]
  adcy8 (101076392): adenylate cyclase type 8 isoform X1 [K08048; EC 4.6.1.1]
  101074204: adenylate cyclase type 9-like isoform X1 [K08049; EC 4.6.1.1]
  adcy9b (101078598): adenylate cyclase type 9 isoform X2 [K08049; EC 4.6.1.1]
  atg5 (101065812): autophagy protein 5 [K08339]
  foxo6b (101070065): forkhead box protein O6b [K09408]
  foxo3b (101072269): forkhead box protein O3B [K09408]
  foxo3a (101072519): forkhead box protein O3a [K09408]
  101066139: alpha-crystallin B chain [K09542]
  hspb6 (101076268): heat shock protein beta-6 isoform X2 [K09542]
  sirt1 (101061405): NAD-dependent protein deacetylase sirtuin-1 isoform X1 [K11411; EC 2.3.1.286]
  101069368: insulin receptor substrate 1 [K16172]
  101072794: insulin receptor substrate 1 [K16172]
  101067319: uncharacterized protein LOC101067319 [K16184]
  115248108: uncharacterized protein LOC115248108 [K16184]
  eif4ebp2 (101072384): eukaryotic translation initiation factor 4E binding protein 2 [K18644]
